Organism: Loktanella fryxellensis. Proteins placed by automatic annotation (unreviewed entries).

Sub-pathway: pyridoxine 5'-phosphate from D-erythrose 4-phosphate
Step 4 of 5: 4-hydroxythreonine-4-phosphate dehydrogenase (EC 1.1.1.262). Genes: pdxA (SAMN04488003_11245, A0A1H8F4J7)
  4-(phosphooxy)-L-threonine + NAD(+) = 3-amino-2-oxopropyl phosphate + CO2 + NADH [RHEA:32275]
Step 5 of 5: pyridoxine 5'-phosphate synthase (EC 2.6.99.2). Genes: pdxJ (SAMN04488003_12615, A0A1H8IKU9)
  3-amino-2-oxopropyl phosphate + 1-deoxy-D-xylulose 5-phosphate = pyridoxine 5'-phosphate + phosphate + 2 H2O + H(+) [RHEA:15265]

Pathway: pyridoxine 5'-phosphate biosynthesis (cofactor biosynthesis) in Loktanella fryxellensis.
